Organism: Poecilia latipinna. Proteins placed by automatic annotation (unreviewed entries).

Member: thymidylate synthase (EC 2.1.1.45). Genes: ENSPLAG00000021177.1 (A0A3B3UVI2)
  dUMP + (6R)-5,10-methylene-5,6,7,8-tetrahydrofolate = 7,8-dihydrofolate + dTMP [RHEA:12104]

Pathway: dTTP biosynthesis (pyrimidine metabolism) in Poecilia latipinna.
